AMP biosynthesis via salvage pathway in Tetraodon nigroviridis

Class: Purine metabolism. Proteins placed by automatic annotation (unreviewed entries).

Sub-pathway: AMP from adenosine
Step 1 of 1: adenosine kinase (EC 2.7.1.20). Genes: ENSTNIG00000003562.1 (H3CD28), ENSTNIG00000010312.1 (H3CY81), ENSTNIG00000016546.1 (H3DGK2)
  adenosine + ATP = AMP + ADP + H(+) [RHEA:20824]
